Pathway: Carbapenem biosynthesis - Clostridium cochlearium
KEGG pathway ccoh00332
Organism: Clostridium cochlearium (Prokaryotes > Bacteria > Clostridia > Clostridium)
Derived from the reference map by orthology, which does not show that the pathway is active here.
Class: Metabolism > Biosynthesis of other secondary metabolites

Carbapenems are broad-spectrum beta-lactam antibiotics, which are often considered as the antibiotics of last resort. A naturally occurring carbapenem, thienamycin, was first discovered in Streptomyces cattleya. This diagram shows how a simple carbapenem, carbapenem-3-carboxylate, is synthesized from malonyl-CoA and pyrroline-5-carboxylate. For structurally complex carbapenems, such as thienamycin, olivanic acid, epi-thienamycin and carbapenems of the OA-6129 group, uncertainty remains about the mechanism and timing for the inversion of the C-5 carbapenam bridgehead, the desaturation of the C-2/C-3 bond and the attachment of the C-2 and C-6 side chains.

Reactions:
  L-Glutamate => L-Glutamyl 5-phosphate. ATP + L-Glutamate <=> ADP + L-Glutamyl 5-phosphate (R00239, EC 2.7.2.11). Catalysed by glutamate 5-kinase: proB (SAMEA4530647_0867).
  L-Glutamyl 5-phosphate => L-Glutamate 5-semialdehyde. L-Glutamate 5-semialdehyde + Orthophosphate + NADP+ <=> L-Glutamyl 5-phosphate + NADPH + H+ (R03313, EC 1.2.1.41). Catalysed by glutamate-5-semialdehyde dehydrogenase: proA (SAMEA4530647_0866).
